TRNA-queuosine biosynthesis in Haliscomenobacter hydrossis DSM 1100

Class: tRNA modification. Proteins placed by automatic annotation (unreviewed entries).

Member: tRNA-guanosine(34) preQ1 transglycosylase (EC 2.4.2.29). Genes: tgt (Halhy_2910, F4L476)
  7-aminomethyl-7-carbaguanine + guanosine(34) in tRNA = 7-aminomethyl-7-carbaguanosine(34) in tRNA + guanine [RHEA:24104]
Member: S-adenosylmethionine:tRNA ribosyltransferase-isomerase (EC 2.4.99.17). Genes: queA (Halhy_0165, F4KTT4)
  7-aminomethyl-7-carbaguanosine(34) in tRNA + S-adenosyl-L-methionine = epoxyqueuosine(34) in tRNA + adenine + L-methionine + 2 H(+) [RHEA:32155]
Member: epoxyqueuosine reductase (EC 1.17.99.6). Genes: queG (Halhy_4134, F4L4H9)
  epoxyqueuosine(34) in tRNA + AH2 = queuosine(34) in tRNA + A + H2O [RHEA:32159]
